Galactose metabolism in Chryseobacterium taklimakanense

Class: Carbohydrate metabolism. Proteins placed by automatic annotation (unreviewed entries).

Member: UDP-glucose 4-epimerase (EC 5.1.3.2). Genes: galE_1 (SAMEA4412677_00063, A0A239WDW7)
  UDP-alpha-D-glucose = UDP-alpha-D-galactose [RHEA:22168]
